Tyrosine metabolism - Aquitalea magnusonii
KEGG pathway amah00350
Organism: Aquitalea magnusonii (Prokaryotes > Bacteria > Betaproteobacteria > Aquitalea)
Genes are placed on KEGG's reference pathway by orthology. The organism may not use every step.
Class: Metabolism > Amino acid metabolism

## Tyrosine degradation, tyrosine => homogentisate (module M00044, complete in this genome)
Step 1: L-Tyrosine <=> 3-(4-Hydroxyphenyl)pyruvate. L-Tyrosine + 2-Oxoglutarate <=> 3-(4-Hydroxyphenyl)pyruvate + L-Glutamate (R00734, EC 2.6.1.57, 2.6.1.9). Catalysed by histidinol-phosphate aminotransferase: DLM_3710, DLM_3480, DLM_4010; aromatic-amino-acid transaminase: DLM_1047, DLM_0484.
Step 2: 3-(4-Hydroxyphenyl)pyruvate => Homogentisate. 3-(4-Hydroxyphenyl)pyruvate + Oxygen <=> Homogentisate + CO2 (R02521, EC 1.13.11.27). Catalysed by 4-hydroxyphenylpyruvate dioxygenase: DLM_3355, DLM_2148.
Step 3: Homogentisate => 4-Maleylacetoacetate. Homogentisate + Oxygen <=> 4-Maleylacetoacetate (R02519, EC 1.13.11.5). Catalysed by homogentisate 1,2-dioxygenase: DLM_3354.
Step 4: 4-Maleylacetoacetate <=> 4-Fumarylacetoacetate (R03181, EC 5.2.1.2). Catalysed by maleylacetoacetate isomerase: DLM_3352.
Step 5: 4-Fumarylacetoacetate => Acetoacetate + Fumarate. Acetoacetate + Fumarate <=> 4-Fumarylacetoacetate + H2O (R01364, EC 3.7.1.2). Catalysed by fumarylacetoacetate (FAA) hydrolase: DLM_3353.

## Homoprotocatechuate degradation, homoprotocatechuate => 2-oxohept-3-enedioate (module M00533, complete in this genome)
Step 1: 3,4-Dihydroxyphenylacetate <=> 2-Hydroxy-5-carboxymethylmuconate semialdehyde. 3,4-Dihydroxyphenylacetate + Oxygen <=> 2-Hydroxy-5-carboxymethylmuconate semialdehyde (R03303, EC 1.13.11.15). Catalysed by 3,4-dihydroxyphenylacetate 2,3-dioxygenase: DLM_0615.
Step 2: 2-Hydroxy-5-carboxymethylmuconate semialdehyde <=> 5-Carboxymethyl-2-hydroxymuconate. 2-Hydroxy-5-carboxymethylmuconate semialdehyde + NAD+ + H2O <=> 5-Carboxymethyl-2-hydroxymuconate + NADH + H+ (R04418, EC 1.1.1.312, 1.2.1.60). Catalysed by 5-carboxymethyl-2-hydroxymuconic-semialdehyde dehydrogenase: DLM_0616; 2-hydroxy-4-carboxymuconate semialdehyde hemiacetal dehydrogenase: DLM_2154.
Step 3: 5-Carboxymethyl-2-hydroxymuconate <=> 5-Carboxy-2-oxohept-3-enedioate (R04379, EC 5.3.3.10). Catalysed by 5-carboxymethyl-2-hydroxymuconate isomerase: DLM_3209, DLM_0614.
Step 4: 5-Carboxy-2-oxohept-3-enedioate => 2-Hydroxyhepta-2,4-dienedioate. 5-Carboxy-2-oxohept-3-enedioate <=> 2-Hydroxyhepta-2,4-dienedioate + CO2 (R04380, EC 4.1.1.68). Catalysed by 5-oxopent-3-ene-1,2,5-tricarboxylate decarboxylase / 2-hydroxyhepta-2,4-diene-1,7-dioate isomerase: DLM_0617, DLM_0618.
Step 5: 2-Hydroxyhepta-2,4-dienedioate <=> 2-Oxohept-3-enedioate. 2-Oxohept-3-enedioate <=> 2-Hydroxyhepta-2,4-dienedioate (R04134, EC 5.3.3.-). Catalysed by 5-oxopent-3-ene-1,2,5-tricarboxylate decarboxylase / 2-hydroxyhepta-2,4-diene-1,7-dioate isomerase: DLM_0617, DLM_0618.

## Further reactions
- 3,4-Dihydroxyphenylacetaldehyde => 3,4-Dihydroxyphenylacetate. 3,4-Dihydroxyphenylacetaldehyde + NAD+ + H2O <=> 3,4-Dihydroxyphenylacetate + NADH + H+ (R03300, EC 1.2.1.39). Catalysed by phenylacetaldehyde dehydrogenase: DLM_0622.
- 4-Hydroxyphenylacetaldehyde <=> 4-Hydroxyphenylacetate. 4-Hydroxyphenylacetaldehyde + NAD+ + H2O <=> 4-Hydroxyphenylacetate + NADH + H+ (R02695, EC 1.2.1.39). Catalysed by phenylacetaldehyde dehydrogenase: DLM_0622.
- 4-Hydroxyphenylacetate => 3,4-Dihydroxyphenylacetate. 4-Hydroxyphenylacetate + Oxygen + NADH + H+ <=> 3,4-Dihydroxyphenylacetate + NAD+ + H2O (R02698, EC 1.14.14.9). Catalysed by 4-hydroxyphenylacetate 3-hydroxylase, reductase component: DLM_0605; 4-hydroxyphenylacetate 3-monooxygenase: DLM_0606.
- 2-Hydroxy-5-carboxymethylmuconate semialdehyde <=> 5-Carboxymethyl-2-hydroxymuconate. 2-Hydroxy-5-carboxymethylmuconate semialdehyde + NADP+ + H2O <=> 5-Carboxymethyl-2-hydroxymuconate + NADPH + H+ (R04419, EC 1.1.1.312). Catalysed by 2-hydroxy-4-carboxymuconate semialdehyde hemiacetal dehydrogenase: DLM_2154.
- 2-Hydroxyhepta-2,4-dienedioate => 2,4-Dihydroxyhept-2-enedioate. 2-Hydroxyhepta-2,4-dienedioate + H2O <=> 2,4-Dihydroxyhept-2-enedioate (R06897, EC 4.2.1.-). Catalysed by 2-oxo-hept-3-ene-1,7-dioate hydratase: DLM_0611.
- 2,4-Dihydroxyhept-2-enedioate => Succinate semialdehyde. Succinate semialdehyde + Pyruvate <=> 2,4-Dihydroxyhept-2-enedioate (R01647, EC 4.1.2.52). Catalysed by 4-hydroxy-2-oxoheptanedioate aldolase: DLM_0710, DLM_0610.
- Succinate semialdehyde => Succinate. Succinate semialdehyde + NAD+ + H2O <=> Succinate + NADH + H+ (R00713, EC 1.2.1.16). Catalysed by succinate-semialdehyde dehydrogenase / glutarate-semialdehyde dehydrogenase: DLM_4516, DLM_1207, DLM_0612, DLM_0514.
- Succinate semialdehyde => Succinate. Succinate semialdehyde + NADP+ + H2O <=> Succinate + NADPH + H+ (R00714, EC 1.2.1.16, 1.2.1.79). Catalysed by succinate-semialdehyde dehydrogenase / glutarate-semialdehyde dehydrogenase: DLM_4516, DLM_1207, DLM_0612, DLM_0514.
- 2-Oxohept-3-enedioate => 2,4-Dihydroxyhept-2-enedioate. 2-Oxohept-3-enedioate + H2O <=> 2,4-Dihydroxyhept-2-enedioate (R04132, EC 4.2.1.-). Catalysed by 2-oxo-hept-3-ene-1,7-dioate hydratase: DLM_0611.
- 3,4-Dihydroxyphenylethyleneglycol <=> 3,4-Dihydroxymandelaldehyde. 3,4-Dihydroxyphenylethyleneglycol + NAD+ <=> 3,4-Dihydroxymandelaldehyde + NADH + H+ (R04880, EC 1.1.1.1). Catalysed by S-(hydroxymethyl)glutathione dehydrogenase / alcohol dehydrogenase: DLM_4062; acetaldehyde dehydrogenase / alcohol dehydrogenase: DLM_3152; alcohol dehydrogenase: DLM_2491, DLM_2974.

## Modules complete in this genome
- Tyrosine degradation, tyrosine => homogentisate (M00044)
- Homoprotocatechuate degradation, homoprotocatechuate => 2-oxohept-3-enedioate (M00533)
